thiamine diphosphate biosynthesis IV (eukaryotes)

Organism: Lactuca sativa
Source: LettuceCyc enzyme list, placed on PMN pathways by enzyme name (computationally predicted pathway/genome database)

Identifier: PWY-6908
Synonyms: thiamin diphosphate biosynthesis IV (eukaryotes); vitamin B1 biosynthesis IV (eukaryotes); thiamine diphosphate biosynthesis (plants)
Pathway class: Thiamine Diphosphate Biosynthesis
Part of: superpathway of thiamine diphosphate biosynthesis III (eukaryotes)
Linked pathways: 4-amino-2-methyl-5-(diphosphooxymethyl)pyrimidine -> 4-amino-2-methyl-5-diphosphomethylpyrimidine biosynthesis II; 4-methyl-5-(2-phosphooxyethyl)thiazole -> thiazole biosynthesis III
Evidence in the reference record: computational

Summary (from the reference record of this pathway):
General Background Thiamine diphosphate, also known as vitamin B1, is known to play a fundamental role in energy metabolism. It is an essential cofactor for a variety of enzymes such as transketolase, pyruvate dehydrogenase, pyruvate decarboxylase, and α-ketoglutarate dehydrogenase [PMID 15326535]. Its discovery followed from the original early research on the anti-beriberi factor found in rice bran. Beriberi, a neurological disease, was particularly prevalent in Asia, where the refining of rice resulted in the removal of the thiamine-containing husk. Thiamine is synthesized de novo by microorganisms, plants and some lower eukaryotes (e.g. Plasmodium), but not by higher eukaryotes, which must obtain it through their diet. About This Pathway Thiamine biosynthesis is composed of the separate formation of the pyrimidine and thiazole moieties, which are subsequently coupled to form thiamine phosphate (see thiamine diphosphate biosynthesis II (Bacillus)). This pathway describes the last part of the thiamine biosynthesis pathway in Staphylococcus aureus - the coupling of the two moieties of thiamine, the thiazole and the pyrimidine, forming thiamine phosphate, and its phosphorylation to the biologically active form, thiamine diphosphate. While most bacteria achieve this phosphorylation in a single step, catalyzed by thiamine monophosphate kinase (thiL) (see thiamine diphosphate biosynthesis II (Bacillus)), eukaryotes lack that enzyme and instead utilize a pathway where thiamine phosphate is first dephosphorylated to thiamine, which is then diphosphorylated to thiamine diphosphate (see superpathway of thiamine diphosphate biosynthesis III (eukaryotes)) [PMID 19888457]. The first step in this pathway is catalyzed in Arabidopsis by the TH1 gene product, a multifunctional, chloroplast-localized protein capable of catalyzing several sequential steps in thiamine (vitamin B1) biosynthesis [PMID 17174261, 16666289]. The next step, Thiamine phosphate phosphatase, has been detected in partially purified Arabidopsis extracts, and was associated with a low molecular weight (~10 kD) protein [PMID 16666289]. However, the exact identity of this enzyme is still not known. The last step in the pathway is catalyzed in Arabidopsis by two similar cytosolic proteins, TPK1 and TPK2 [PMID 17611796]. The subcellular compartmentalization of thiamine biosynthesis is a subject of on-going investigation. While the Arabidopsis proteins TH1, ThiC, and TH1, which catalyze the early parts of the pathway, all localize to the chloroplasts [PMID 18048325, 18332905, 17174261, 11575719], the downstream TPK1 and TPK2 enzymes are both cytosolic in Arabidopsis [PMID 17611796], suggesting that intermediates in the vitamin B1 biosynthesis pathway may need to be transported out of organelles for TPP synthesis to be completed.

Reactions in order:
1. 4-methyl-5-(2-phosphooxyethyl)thiazole + 4-amino-2-methyl-5-(diphosphooxymethyl)pyrimidine + H+ => thiamine phosphate + diphosphate (EC 2.5.1.3; THI-P-SYN-RXN)
   enzyme: thiamine phosphate synthase, encoded by LSAT_1_V5_GN_2_2740, LSAT_1_V5_GN_7_79100
2. thiamine phosphate + H2O => thiamine + phosphate (EC 3.1.3.100; RXNQT-4191)
   no enzyme is linked to this step in the database
3. thiamine + ATP => H+ + thiamine diphosphate + AMP (EC 2.7.6.2; THIAMIN-PYROPHOSPHOKINASE-RXN)
   enzyme: thiamine pyrophosphokinase, encoded by LSAT_1_V5_GN_9_901, LSAT_1_V5_GN_8_94740

Genes (4): LSAT_1_V5_GN_2_2740, LSAT_1_V5_GN_7_79100, LSAT_1_V5_GN_9_901, LSAT_1_V5_GN_8_94740
